Protoheme biosynthesis in Methylovirgula ligni

Class: Porphyrin-containing compound metabolism. Proteins placed by automatic annotation (unreviewed entries).

Sub-pathway: protoheme from protoporphyrin-IX
Step 1 of 1: protoporphyrin ferrochelatase (EC 4.98.1.1); coproporphyrin ferrochelatase (EC 4.99.1.9). Genes: hemH (DES32_1201, A0A3D9Z0F5)
  heme b + 2 H(+) = protoporphyrin IX + Fe(2+) [RHEA:22584]
  Fe-coproporphyrin III + 2 H(+) = coproporphyrin III + Fe(2+) [RHEA:49572]
